Glycolysis / Gluconeogenesis - Ilyobacter polytropus
KEGG pathway ipo00010
Organism: Ilyobacter polytropus (Prokaryotes > Bacteria > Fusobacteriota > Ilyobacter)
The steps and any description are KEGG's general ones. This genome's genes are matched to them by orthology.
Class: Metabolism > Carbohydrate metabolism

Glycolysis is the process of converting glucose into pyruvate and generating small amounts of ATP (energy) and NADH (reducing power). It is a central pathway that produces important precursor metabolites: six-carbon compounds of glucose-6P and fructose-6P and three-carbon compounds of glycerone-P, glyceraldehyde-3P, glycerate-3P, phosphoenolpyruvate, and pyruvate. Acetyl-CoA, another important precursor metabolite, is produced by oxidative decarboxylation of pyruvate. When the enzyme genes of this pathway are examined in completely sequenced genomes, the reaction steps of three-carbon compounds from glycerone-P to pyruvate form a conserved core module, which is found in almost all organisms and which sometimes contains operon structures in bacterial genomes. Gluconeogenesis is a synthesis pathway of glucose from noncarbohydrate precursors. It is essentially a reversal of glycolysis with minor variations of alternative paths.

Glycolysis (Embden-Meyerhof pathway), glucose => pyruvate (module M00001, complete in this genome):
(1) alpha-D-Glucose => alpha-D-Glucose 6-phosphate. ATP + alpha-D-Glucose <=> ADP + alpha-D-Glucose 6-phosphate (R01786, EC 2.7.1.2). Catalysed by glucokinase: Ilyop_1545.
(2) alpha-D-Glucose 6-phosphate <=> D-Fructose 6-phosphate (R13199, EC 5.3.1.9). Catalysed by glucose-6-phosphate isomerase: Ilyop_1895.
(3) D-Fructose 6-phosphate => D-Fructose 1,6-bisphosphate. ATP + D-Fructose 6-phosphate <=> ADP + D-Fructose 1,6-bisphosphate (R00756, EC 2.7.1.11). Catalysed by 6-phosphofructokinase 1: Ilyop_1000; ATP-dependent phosphofructokinase / diphosphate-dependent phosphofructokinase: Ilyop_2000.
(4) D-Fructose 1,6-bisphosphate <=> Glycerone phosphate + D-Glyceraldehyde 3-phosphate (R01068, EC 4.1.2.13). Catalysed by fructose-bisphosphate aldolase, class II: Ilyop_0620, Ilyop_2118.
(5) Glycerone phosphate <=> D-Glyceraldehyde 3-phosphate. D-Glyceraldehyde 3-phosphate <=> Glycerone phosphate (R01015, EC 5.3.1.1). Catalysed by triosephosphate isomerase (TIM): Ilyop_1517.
(6) D-Glyceraldehyde 3-phosphate <=> 3-Phospho-D-glyceroyl phosphate. D-Glyceraldehyde 3-phosphate + Orthophosphate + NAD+ <=> 3-Phospho-D-glyceroyl phosphate + NADH + H+ (R01061, EC 1.2.1.12). Catalysed by glyceraldehyde 3-phosphate dehydrogenase (phosphorylating): Ilyop_0033.
(7) 3-Phospho-D-glyceroyl phosphate <=> 3-Phospho-D-glycerate. ATP + 3-Phospho-D-glycerate <=> ADP + 3-Phospho-D-glyceroyl phosphate (R01512, EC 2.7.2.3). Catalysed by phosphoglycerate kinase: Ilyop_0034.
(8) 3-Phospho-D-glycerate <=> 2-Phospho-D-glycerate. 2-Phospho-D-glycerate <=> 3-Phospho-D-glycerate (R01518, EC 5.4.2.12). Catalysed by 2,3-bisphosphoglycerate-independent phosphoglycerate mutase: Ilyop_1516.
(9) 2-Phospho-D-glycerate <=> Phosphoenolpyruvate. 2-Phospho-D-glycerate <=> Phosphoenolpyruvate + H2O (R00658, EC 4.2.1.11). Catalysed by enolase 1/2/3: Ilyop_1760.
(10) Phosphoenolpyruvate => Pyruvate. ATP + Pyruvate <=> ADP + Phosphoenolpyruvate (R00200, EC 2.7.1.40). Catalysed by pyruvate kinase: Ilyop_1759.

Gluconeogenesis, oxaloacetate => fructose-6P (module M00003, complete in this genome):
(1) Oxaloacetate => Phosphoenolpyruvate. ATP + Oxaloacetate <=> ADP + Phosphoenolpyruvate + CO2 (R00341, EC 4.1.1.49). Catalysed by phosphoenolpyruvate carboxykinase (ATP): Ilyop_1571.
(2) Phosphoenolpyruvate <=> 2-Phospho-D-glycerate. Reaction R00658 (Ilyop_1760), as in step 9 of module M00001.
(3) 2-Phospho-D-glycerate <=> 3-Phospho-D-glycerate. Reaction R01518 (Ilyop_1516), as in step 8 of module M00001.
(4) 3-Phospho-D-glycerate <=> 3-Phospho-D-glyceroyl phosphate. Reaction R01512 (Ilyop_0034), as in step 7 of module M00001.
(5) 3-Phospho-D-glyceroyl phosphate <=> D-Glyceraldehyde 3-phosphate. Reaction R01061 (Ilyop_0033), as in step 6 of module M00001.
(6) D-Glyceraldehyde 3-phosphate <=> Glycerone phosphate. Reaction R01015 (Ilyop_1517), as in step 5 of module M00001.
(7) Glycerone phosphate + D-Glyceraldehyde 3-phosphate <=> D-Fructose 1,6-bisphosphate. Reaction R01068 (Ilyop_0620, Ilyop_2118), as in step 4 of module M00001.
(8) D-Fructose 1,6-bisphosphate => D-Fructose 6-phosphate. D-Fructose 1,6-bisphosphate + H2O <=> D-Fructose 6-phosphate + Orthophosphate (R00762, EC 3.1.3.11). Catalysed by fructose-1,6-bisphosphatase II: Ilyop_1361; fructose-1,6-bisphosphatase III: Ilyop_0832.

Pyruvate oxidation, pyruvate => acetyl-CoA (module M00307, complete in this genome):
(1) Pyruvate + Thiamin diphosphate => 2-(alpha-Hydroxyethyl)thiamine diphosphate. Pyruvate + Thiamin diphosphate <=> 2-(alpha-Hydroxyethyl)thiamine diphosphate + CO2 (R00014, EC 1.2.4.1). Catalysed by pyruvate dehydrogenase E1 component subunit alpha: Ilyop_1887; pyruvate dehydrogenase E1 component subunit beta: Ilyop_1888.
(2) 2-(alpha-Hydroxyethyl)thiamine diphosphate + Enzyme N6-(lipoyl)lysine <=> [Dihydrolipoyllysine-residue acetyltransferase] S-acetyldihydrolipoyllysine + Thiamin diphosphate (R03270, EC 1.2.4.1). Catalysed by pyruvate dehydrogenase E1 component subunit alpha: Ilyop_1887; pyruvate dehydrogenase E1 component subunit beta: Ilyop_1888.
(3) [Dihydrolipoyllysine-residue acetyltransferase] S-acetyldihydrolipoyllysine <=> Acetyl-CoA + Enzyme N6-(dihydrolipoyl)lysine. Acetyl-CoA + Enzyme N6-(dihydrolipoyl)lysine <=> CoA + [Dihydrolipoyllysine-residue acetyltransferase] S-acetyldihydrolipoyllysine (R02569, EC 2.3.1.12). Catalysed by pyruvate dehydrogenase E2 component (dihydrolipoyllysine-residue acetyltransferase): Ilyop_1889.
Alternative to steps 1-3: Pyruvate => Acetyl-CoA. Pyruvate + CoA + NAD+ <=> Acetyl-CoA + CO2 + NADH + H+ (R00209, EC 1.2.1.104). Catalysed by pyruvate dehydrogenase E1 component subunit alpha: Ilyop_1887; pyruvate dehydrogenase E1 component subunit beta: Ilyop_1888; dihydrolipoyl dehydrogenase: Ilyop_1890; pyruvate dehydrogenase E2 component (dihydrolipoyllysine-residue acetyltransferase): Ilyop_1889. Alternatively: 2 Reduced ferredoxin + Acetyl-CoA + CO2 + 2 H+ <=> 2 Oxidized ferredoxin + Pyruvate + CoA (R01196, EC 1.2.7.1, 1.2.7.11). Catalysed by pyruvate ferredoxin oxidoreductase alpha subunit: Ilyop_0106; pyruvate ferredoxin oxidoreductase beta subunit: Ilyop_0107; pyruvate ferredoxin oxidoreductase delta subunit: Ilyop_0105; pyruvate ferredoxin oxidoreductase gamma subunit: Ilyop_0104; 2-oxoglutarate/2-oxoacid ferredoxin oxidoreductase subunit alpha: Ilyop_0026, Ilyop_0086, Ilyop_1098, Ilyop_2717; 2-oxoglutarate/2-oxoacid ferredoxin oxidoreductase subunit beta: Ilyop_0025, Ilyop_0087, Ilyop_1099, Ilyop_2718; pyruvate-ferredoxin/flavodoxin oxidoreductase: Ilyop_0543. Alternatively: Pyruvate + CoA + Oxidized flavodoxin <=> Acetyl-CoA + CO2 + Reduced flavodoxin (R10866, EC 1.2.8.1). Catalysed by pyruvate-ferredoxin/flavodoxin oxidoreductase: Ilyop_0543.
(4) Enzyme N6-(dihydrolipoyl)lysine <=> Enzyme N6-(lipoyl)lysine. Enzyme N6-(dihydrolipoyl)lysine + NAD+ <=> Enzyme N6-(lipoyl)lysine + NADH + H+ (R07618, EC 1.8.1.4). Catalysed by dihydrolipoyl dehydrogenase: Ilyop_1890.

Further reactions:
beta-D-Glucose => beta-D-Glucose 6-phosphate. ATP + beta-D-Glucose <=> ADP + beta-D-Glucose 6-phosphate (R01600, EC 2.7.1.2). Catalysed by glucokinase: Ilyop_1545.
alpha-D-Glucose 6-phosphate <=> beta-D-Glucose 6-phosphate (R02739, EC 5.3.1.9). Catalysed by glucose-6-phosphate isomerase: Ilyop_1895.
alpha-D-Glucose 6-phosphate <=> beta-D-Fructose 6-phosphate (R02740, EC 5.3.1.9). Catalysed by glucose-6-phosphate isomerase: Ilyop_1895.
D-Fructose 6-phosphate <=> D-Fructose 1,6-bisphosphate. Diphosphate + D-Fructose 6-phosphate <=> Orthophosphate + D-Fructose 1,6-bisphosphate (R00764, EC 2.7.1.90). Catalysed by ATP-dependent phosphofructokinase / diphosphate-dependent phosphofructokinase: Ilyop_2000.
Pyruvate <=> Phosphoenolpyruvate. ATP + Pyruvate + Orthophosphate <=> AMP + Phosphoenolpyruvate + Diphosphate (R00206, EC 2.7.9.1). Catalysed by pyruvate, orthophosphate dikinase: Ilyop_1003.
Ethanol <=> Acetaldehyde. Ethanol + NAD+ <=> Acetaldehyde + NADH + H+ (R00754, EC 1.1.1.1). Catalysed by acetaldehyde dehydrogenase / alcohol dehydrogenase: alcohol dehydrogenase AdhE (Ilyop_1230); alcohol dehydrogenase: Ilyop_0504.
D-Glucose 1-phosphate <=> alpha-D-Glucose 6-phosphate (R00959, EC 5.4.2.2). Catalysed by phosphoglucomutase: Ilyop_0255.
D-Glucose => alpha-D-Glucose 6-phosphate. Protein N(pi)-phospho-L-histidine + D-Glucose <=> Protein histidine + alpha-D-Glucose 6-phosphate (R02738, EC 2.7.1.199). Catalysed by sugar PTS system EIIA component: Ilyop_0477, Ilyop_1133, Ilyop_1135, Ilyop_2271; maltose/glucose PTS system EIICB component: PTS system IIB component (Ilyop_0475); glucose PTS system EIICBA or EIICB component: Ilyop_1132.
Salicin => Salicin 6-phosphate. Protein N(pi)-phospho-L-histidine + Salicin <=> Protein histidine + Salicin 6-phosphate (R04394, EC 2.7.1.-). Catalysed by sugar PTS system EIIA component: Ilyop_0477, Ilyop_1133, Ilyop_1135, Ilyop_2271.
Arbutin => Arbutin 6-phosphate. Protein N(pi)-phospho-L-histidine + Arbutin <=> Protein histidine + Arbutin 6-phosphate (R05132, EC 2.7.1.-). Catalysed by sugar PTS system EIIA component: Ilyop_0477, Ilyop_1133, Ilyop_1135, Ilyop_2271.

Modules complete in this genome:
Glycolysis, core module involving three-carbon compounds (M00002)
Gluconeogenesis, oxaloacetate => fructose-6P (M00003)
Glycolysis (Embden-Meyerhof pathway), glucose => pyruvate (M00001)
Pyruvate oxidation, pyruvate => acetyl-CoA (M00307)
